One subsystem of EMBL GEMs Mycobacterium flavescens M6, a genome-scale metabolic model of Mycobacterium flavescens M6: 12 reactions and 9 genes.
The model file names no subsystems; reactions are grouped by the subsystem or pathway that their identifiers have in BiGG, VMH, KEGG or MetaCyc, so a group may be only a fragment of its pathway.

1. Palmitoyl CoA desaturase  n C160CoA   n C161CoA, EC 1.14.19.1
   H+ + NADPH + O2 + Palmitoyl-CoA (n-C16:0CoA) => 2 H2O + Hexadecenoyl-CoA (n-C16:1CoA) + NADP+  (cytosol)
   Genes: WP_069415931.1

2. Stearoyl CoA desaturase  n C180CoA   n C181CoA, EC 1.14.19.1
   H+ + NADPH + O2 + Stearoyl-CoA (n-C18:0CoA) => 2 H2O + NADP+ + Octadecenoyl-CoA (n-C18:1CoA)  (cytosol)
   Genes: WP_069413690.1 or WP_069416059.1

3. Fatty acid oxidation (tetradecanoate)
   ATP + 7 CoA + 6 FAD + 6 H2O + 6 NAD+ + Tetradecanoate (n-C14:0) => 7 Acetyl-CoA + AMP + 6 FADH2 + 6 H+ + 6 NADH + Diphosphate  (cytosol)
   Genes: WP_069413665.1 and WP_069413666.1 and WP_069413931.1 and WP_069415014.1

4. FAO10
   ATP + 9 CoA + 7 FAD + 8 H2O + 8 NAD+ + Octadecenoate (n-C18:1) => 9 Acetyl-CoA + AMP + 7 FADH2 + 8 H+ + 8 NADH + Diphosphate  (cytosol)
   Genes: WP_069413665.1 and WP_069413666.1 and WP_069413931.1 and WP_069415014.1

5. FAO11
   ATP + 8 CoA + 6 FAD + 7 H2O + Hexadecenoate (n-C16:1) + 7 NAD+ => 8 Acetyl-CoA + AMP + 6 FADH2 + 7 H+ + 7 NADH + Diphosphate  (cytosol)
   Genes: WP_069413665.1 and WP_069413666.1 and WP_069413931.1 and WP_069415014.1

6. Malonyl-CoA Decarboxylase cytoplasmic, EC 4.1.1.9
   H+ + Malonyl-CoA => Acetyl-CoA + CO2  (cytosol)
   Genes: WP_069411887.1

7. PLCD
   H2O + Phosphatidyl 1D myo inositol => 1,2-Diacyl-sn-glycerol (dihexadecanoyl, n-C16:0) + H+ + 1D-myo-Inositol 1-phosphate  (cytosol)
   Genes: WP_069414922.1

8. PLIPA1E160, EC 3.1.1.32
   H2O + Phosphatidylethanolamine (dihexadecanoyl, n-C16:0) => 2-Acyl-sn-glycero-3-phosphoethanolamine (n-C16:0) + H+ + Hexadecanoate (n-C16:0)  (cytosol)

9. Fatty acid oxidation (n-C16:0)
   ATP + 8 CoA + 7 FAD + 7 H2O + Hexadecanoate (n-C16:0) + 7 NAD+ => 8 Acetyl-CoA + AMP + 7 FADH2 + 7 H+ + 7 NADH + Diphosphate  (cytosol)
   Genes: WP_069413665.1 and WP_069413666.1 and WP_069413931.1 and WP_069415014.1

10. PLIPA1E180, EC 3.1.1.32
   H2O + Phosphatidylethanolamine (dioctadecanoyl, n-C18:0) => 2-Acyl-sn-glycero-3-phosphoethanolamine (n-C18:0) + H+ + Octadecanoate (n-C18:0)  (cytosol)

11. Fatty acid oxidation (octadecanoate)
   ATP + 9 CoA + 8 FAD + 8 H2O + 8 NAD+ + Octadecanoate (n-C18:0) => 9 Acetyl-CoA + AMP + 8 FADH2 + 8 H+ + 8 NADH + Diphosphate  (cytosol)
   Genes: WP_069413665.1 and WP_069413666.1 and WP_069413931.1 and WP_069415014.1

12. FAS200
   3 H+ + Malonyl-CoA + 2 NADPH + Octadecanoate (n-C18:0) => CO2 + CoA + H2O + 2 NADP+ + Arachidic acid  (cytosol)

Subsystem: Fatty Acid Metabolism